Inorganic Ion Transport and Metabolism in Labrenzia suaedae DSM 22153
Subsystem of EMBL GEMs Labrenzia suaedae DSM 22153, a genome-scale metabolic model of Labrenzia suaedae DSM 22153. It holds 46 reactions and 38 genes.
The model file names no subsystems; reactions are grouped by the subsystem or pathway that their identifiers have in BiGG, VMH, KEGG or MetaCyc, so a group may be only a fragment of its pathway.

- Calcium [cytosol] + H+ [periplasm] => H+ [cytosol] + Calcium [periplasm]. Calcium (Ca+2) transport out via proton antiport (periplasm), encoded by WP_073015507.1.
- Calcium [cytosol] + Sodium [periplasm] <=> Sodium [cytosol] + Calcium [periplasm]. Calcium / sodium antiporter (1:1), encoded by WP_073012171.1.
- H+ [cytosol] + 2 Chloride [periplasm] => 2 Chloride [cytosol] + H+ [periplasm]. Chloride transport out via proton antiport (2:1) (periplasm), encoded by WP_073012639.1.
- 4 Cu+ + 4 H+ + O2 => 4 Cu2+ + 2 H2O in the periplasm. Cuprous Oxidase (Cu+1) (EC 1.16.3), encoded by WP_073009541.1 or WP_073015245.1.
- Cu2+ [periplasm] => Cu2+ [cytosol]. Copper transport in via permease (no H+), no gene assigned.
- ATP [cytosol] + Cu2+ [cytosol] + H2O [cytosol] => ADP [cytosol] + H+ [cytosol] + Phosphate [cytosol] + Cu2+ [periplasm]. Copper (Cu+2) ABC transporter (periplasm) (EC 3.6.3.4), encoded by WP_073012865.1 or WP_073013987.1.
- Enterochelin + UDPglucose => H+ + UDP + Enterobactin monoglycosylated in the cytosol. Glycosyl transferase, no gene assigned.
- UDPglucose + Enterobactin monoglycosylated => H+ + UDP + Salmochelin-S4 in the cytosol. Glycosyl transferase, no gene assigned.
- Reduced FMN + Isethionic acid + O2 => FMN + Glycolaldehyde + H+ + H2O + Sulfite in the cytosol. FMNH2-dependent monooxygenase (EC 1.14.14.5), encoded by WP_073012876.1.
- Reduced FMN + Methanesulfonate + O2 => Formaldehyde + FMN + H+ + H2O + Sulfite in the cytosol. FMNH2-dependent monooxygenase (methanesulfonate) (EC 1.14.14.5), encoded by WP_073012876.1.
- Ethanesulfonate + Reduced FMN + O2 => Acetaldehyde + FMN + H+ + H2O + Sulfite in the cytosol. FMNH2-dependent monooxygenase (ethanesulfonate), encoded by WP_073012876.1.
- Butanesulfonate + Reduced FMN + O2 => Butanal + FMN + H+ + H2O + Sulfite in the cytosol. FMNH2-dependent monooxygenase (butanesulfonate) (EC 1.14.14.5), encoded by WP_073012876.1.
- Reduced FMN + O2 + Sulfoacetate => FMN + Glyoxylate + H+ + H2O + Sulfite in the cytosol. FMNH2-dependent monooxygenase (sulfoacetate), encoded by WP_073012876.1.
- Enterochelin [periplasm] + H+ [periplasm] => H+ [cytosol] + Enterochelin [extracellular space]. Enterochelin transport (secretion periplasm), encoded by WP_073011370.1.
- ATP [cytosol] + H2O [cytosol] + Hg2+ [cytosol] => ADP [cytosol] + H+ [cytosol] + Phosphate [cytosol] + Hg2+ [periplasm]. Mercury (Hg+2) ABC transporter (periplasm), encoded by WP_073013987.1.
- Hg2+ [cytosol] + H+ [periplasm] => H+ [cytosol] + Hg2+ [periplasm]. Mercury (Hg+2) transport out via proton antiport (periplasm), encoded by WP_073014749.1.
- Magnesium [periplasm] => Magnesium [cytosol]. Magnesium (+2) transport in via diffusion, encoded by WP_073009021.1.
- ATP [cytosol] + H2O [cytosol] + Magnesium [periplasm] => ADP [cytosol] + H+ [cytosol] + Magnesium [cytosol] + Phosphate [cytosol]. Magnesium (Mg+2) ABC transporter (ubtake, periplasm) (EC 3.6.3.2), encoded by WP_073011775.1 or WP_084082174.1.
- ATP [cytosol] + H2O [cytosol] + Molybdate [periplasm] => ADP [cytosol] + H+ [cytosol] + Molybdate [cytosol] + Phosphate [cytosol]. Molybdate transport via ABC system (periplasm) (EC 3.6.3.29), encoded by (WP_073014464.1 and WP_073014465.1 and WP_073014864.1) or (WP_073015024.1 and WP_073015025.1 and WP_073015026.1 and WP_073015219.1).
- Sodium [cytosol] + 2 H+ [periplasm] => 2 H+ [cytosol] + Sodium [periplasm]. Sodium proton antiporter (H:NA is 2) (periplasm), encoded by WP_073015549.1.
- Sodium [cytosol] + H+ [periplasm] => H+ [cytosol] + Sodium [periplasm]. Sodium transport out via proton antiport (cytoplasm to periplasm), encoded by WP_073009561.1 or WP_073014555.1 or WP_073015507.1.
- Ammonium [periplasm] <=> Ammonium [cytosol]. Ammonia reversible transport (periplasm), spontaneous (no gene).
- O2 [periplasm] <=> O2 [cytosol]. O2 transport via diffusion (periplasm), spontaneous (no gene).
- H+ [periplasm] + Salmochelin-S4 [periplasm] => H+ [cytosol] + Salmochelin-S4 [extracellular space]. Salmochelin S4 transport secretion periplasm, no gene assigned.
- ATP [cytosol] + H2O [cytosol] + Sulfate [periplasm] => ADP [cytosol] + H+ [cytosol] + Phosphate [cytosol] + Sulfate [cytosol]. Sulfate transport via ABC system (periplasm) (EC 3.6.3.25), encoded by (WP_073014464.1 and WP_073014465.1 and WP_073014864.1) or (WP_073015024.1 and WP_073015025.1 and WP_073015026.1 and WP_073015219.1).
- ATP [cytosol] + H2O [cytosol] + Thiosulfate [periplasm] => ADP [cytosol] + H+ [cytosol] + Phosphate [cytosol] + Thiosulfate [cytosol]. Thiosulfate transport via ABC system (periplasm) (EC 3.6.3.25), encoded by WP_073015024.1 and WP_073015025.1 and WP_073015026.1 and WP_073015219.1.
- ATP [cytosol] + Cadmium [cytosol] + H2O [cytosol] => ADP [cytosol] + H+ [cytosol] + Phosphate [cytosol] + Cadmium [periplasm]. Cadmium (Cd+2) ABC transporter (periplasm) (EC 3.6.3.46), encoded by WP_073013987.1.
- Cadmium [periplasm] => Cadmium [cytosol]. Cadmium (+2) transport in via permease (no H+), no gene assigned.
- Cadmium [cytosol] + H+ [periplasm] => H+ [cytosol] + Cadmium [periplasm]. Cadmium (Cd+2) transport out via proton antiport (periplasm), encoded by WP_073014749.1.
- ATP [cytosol] + Co2+ [cytosol] + H2O [cytosol] => ADP [cytosol] + H+ [cytosol] + Phosphate [cytosol] + Co2+ [periplasm]. Cobalt (Co+2) ABC transporter (periplasm), encoded by WP_073013987.1.
- Co2+ [periplasm] => Co2+ [cytosol]. Cobalt transport in via permease (no H+), encoded by WP_073009021.1.
- Co2+ [cytosol] + H+ [periplasm] => H+ [cytosol] + Co2+ [periplasm]. Cobalt (Co+2) transport out via proton antiport (periplasm), encoded by WP_073014749.1.
- ATP [cytosol] + H2O [cytosol] + Fe2+ [periplasm] => ADP [cytosol] + Fe2+ [cytosol] + H+ [cytosol] + Phosphate [cytosol]. Iron (II) transport via ABC system (periplasm), encoded by WP_073009997.1.
- Fe2+ [cytosol] + H+ [periplasm] => H+ [cytosol] + Fe2+ [periplasm]. Iron (Fe+2) transport out via proton antiport (periplasm), encoded by WP_073014749.1.
- 4 Fe2+ + 4 H+ + O2 => 4 Fe3+ + 2 H2O in the periplasm. Ferroxidase (EC 1.16.3.1), encoded by WP_073009541.1 or WP_073015245.1.
- ATP [cytosol] + H2O [cytosol] + Fe3+ [periplasm] => ADP [cytosol] + Fe3+ [cytosol] + H+ [cytosol] + Phosphate [cytosol]. Iron (III) transport via ABC system (periplasm to cytoplasm) (EC 3.6.3.30), encoded by WP_073008419.1 and WP_073008422.1 and WP_073015143.1.
- H+ [periplasm] + Potassium [periplasm] => H+ [cytosol] + Potassium [cytosol]. Potassium transport in via proton symport (periplasm), encoded by WP_073013804.1 or WP_073014085.1 or (WP_073012068.1 and WP_073014085.1).
- Potassium [cytosol] + H+ [periplasm] => H+ [cytosol] + Potassium [periplasm]. Potassium transport out via proton antiport (periplasm), encoded by WP_073008693.1 or WP_073014555.1 or WP_073015507.1.
- Mn2+ [cytosol] + H+ [periplasm] => H+ [cytosol] + Mn2+ [periplasm]. Manganese (Mn+2) transport out via proton antiport (periplasm), encoded by WP_073014749.1.
- ATP [cytosol] + H2O [cytosol] + Mn2+ [periplasm] => ADP [cytosol] + H+ [cytosol] + Mn2+ [cytosol] + Phosphate [cytosol]. Manganese Mn2 transport via ABC system periplasm (EC 3.6.3.35), encoded by WP_073009386.1 and WP_073009389.1 and WP_073009392.1 and WP_073009395.1.
- ATP [cytosol] + H2O [cytosol] + Nickel [cytosol] => ADP [cytosol] + H+ [cytosol] + Phosphate [cytosol] + Nickel [periplasm]. Nickle (Ni+2) ABC transporter (periplasm) (EC 3.6.3.24), encoded by WP_073013987.1.
- Nickel [periplasm] => Nickel [cytosol]. Nickel (+2) transport in via permease (no H+), encoded by WP_073009021.1.
- Nickel [cytosol] + H+ [periplasm] => H+ [cytosol] + Nickel [periplasm]. Nickle (Ni+2) transport out via proton antiport (periplasm), encoded by WP_073014749.1.
- ATP [cytosol] + H2O [cytosol] + Zinc [cytosol] => ADP [cytosol] + H+ [cytosol] + Phosphate [cytosol] + Zinc [periplasm]. Zinc (Zn+2) ABC transporter, efflux (periplasm) (EC 3.6.3.5), encoded by WP_073013987.1.
- ATP [cytosol] + H2O [cytosol] + Zinc [periplasm] => ADP [cytosol] + H+ [cytosol] + Phosphate [cytosol] + Zinc [cytosol]. Zinc (Zn+2) transport via ABC system (periplasm) (EC 3.6.3.5), encoded by WP_073014317.1 and WP_073014426.1 and WP_084082077.1.
- Zinc [cytosol] + H+ [periplasm] => H+ [cytosol] + Zinc [periplasm]. Zinc (Zn+2) transport out via proton antiport (periplasm), encoded by WP_073014749.1.